A KEGG organism pathway
Organism: Flavobacterium bizetiae (Prokaryotes > Bacteria > Bacteroidota > Flavobacterium)
Genes are placed on KEGG's reference pathway by orthology. The organism may not use every step.

## Reaction sequence 1
1. 5-Phospho-alpha-D-ribose 1-diphosphate + L-Glutamine => 5-Phosphoribosylamine. 5-Phosphoribosylamine + Diphosphate + L-Glutamate <=> L-Glutamine + 5-Phospho-alpha-D-ribose 1-diphosphate + H2O (R01072, EC 2.4.2.14). Catalysed by amidophosphoribosyltransferase: L0669_05825.
2. 5-Phosphoribosylamine => 5'-Phosphoribosylglycinamide. ATP + 5-Phosphoribosylamine + Glycine <=> ADP + Orthophosphate + 5'-Phosphoribosylglycinamide (R04144, EC 6.3.4.13). Catalysed by phosphoribosylamine---glycine ligase: purD (L0669_05310).
3. 5'-Phosphoribosylglycinamide => 5'-Phosphoribosyl-N-formylglycinamide. 10-Formyltetrahydrofolate + 5'-Phosphoribosylglycinamide <=> Tetrahydrofolate + 5'-Phosphoribosyl-N-formylglycinamide (R04325, EC 2.1.2.2). Catalysed by phosphoribosylglycinamide formyltransferase 1: purN (L0669_05860). Alternatively: Formate + ATP + 5'-Phosphoribosylglycinamide <=> ADP + Orthophosphate + 5'-Phosphoribosyl-N-formylglycinamide (R06974, EC 6.3.1.21). Catalysed by phosphoribosylglycinamide formyltransferase 2: purT (L0669_09040).
4. 5'-Phosphoribosyl-N-formylglycinamide => 2-(Formamido)-N1-(5'-phosphoribosyl)acetamidine. ATP + 5'-Phosphoribosyl-N-formylglycinamide + L-Glutamine + H2O <=> ADP + Orthophosphate + 2-(Formamido)-N1-(5'-phosphoribosyl)acetamidine + L-Glutamate (R04463, EC 6.3.5.3). Catalysed by phosphoribosylformylglycinamidine synthase: purL (L0669_21445).
5. 2-(Formamido)-N1-(5'-phosphoribosyl)acetamidine => Aminoimidazole ribotide. ATP + 2-(Formamido)-N1-(5'-phosphoribosyl)acetamidine <=> ADP + Orthophosphate + Aminoimidazole ribotide (R04208, EC 6.3.3.1). Catalysed by phosphoribosylformylglycinamidine cyclo-ligase: L0669_12005.
6. Aminoimidazole ribotide => 5-Carboxyamino-1-(5-phospho-D-ribosyl)imidazole. ATP + Aminoimidazole ribotide + HCO3- <=> ADP + Orthophosphate + 5-Carboxyamino-1-(5-phospho-D-ribosyl)imidazole (R07404, EC 6.3.4.18). Catalysed by 5-(carboxyamino)imidazole ribonucleotide synthase: L0669_02150.
7. 5-Carboxyamino-1-(5-phospho-D-ribosyl)imidazole <=> 1-(5-Phospho-D-ribosyl)-5-amino-4-imidazolecarboxylate (R07405, EC 5.4.99.18). Catalysed by 5-(carboxyamino)imidazole ribonucleotide mutase: purE (L0669_02155).
8. 1-(5-Phospho-D-ribosyl)-5-amino-4-imidazolecarboxylate <=> 1-(5'-Phosphoribosyl)-5-amino-4-(N-succinocarboxamide)-imidazole. ATP + 1-(5-Phospho-D-ribosyl)-5-amino-4-imidazolecarboxylate + L-Aspartate <=> ADP + Orthophosphate + 1-(5'-Phosphoribosyl)-5-amino-4-(N-succinocarboxamide)-imidazole (R04591, EC 6.3.2.6). Catalysed by phosphoribosylaminoimidazole-succinocarboxamide synthase: L0669_17515.
9. 1-(5'-Phosphoribosyl)-5-amino-4-(N-succinocarboxamide)-imidazole <=> 1-(5'-Phosphoribosyl)-5-amino-4-imidazolecarboxamide. 1-(5'-Phosphoribosyl)-5-amino-4-(N-succinocarboxamide)-imidazole <=> Fumarate + 1-(5'-Phosphoribosyl)-5-amino-4-imidazolecarboxamide (R04559, EC 4.3.2.2). Catalysed by adenylosuccinate lyase: purB (L0669_23415).
10. 1-(5'-Phosphoribosyl)-5-amino-4-imidazolecarboxamide => 1-(5'-Phosphoribosyl)-5-formamido-4-imidazolecarboxamide. 10-Formyltetrahydrofolate + 1-(5'-Phosphoribosyl)-5-amino-4-imidazolecarboxamide <=> Tetrahydrofolate + 1-(5'-Phosphoribosyl)-5-formamido-4-imidazolecarboxamide (R04560, EC 2.1.2.3). Catalysed by phosphoribosylaminoimidazolecarboxamide formyltransferase / IMP cyclohydrolase: purH (L0669_07515).
11. 1-(5'-Phosphoribosyl)-5-formamido-4-imidazolecarboxamide <=> IMP. IMP + H2O <=> 1-(5'-Phosphoribosyl)-5-formamido-4-imidazolecarboxamide (R01127, EC 3.5.4.10). Catalysed by phosphoribosylaminoimidazolecarboxamide formyltransferase / IMP cyclohydrolase: purH.

## Reaction sequence 2
1. IMP => Xanthosine 5'-phosphate. IMP + NAD+ + H2O <=> Xanthosine 5'-phosphate + NADH + H+ (R01130, EC 1.1.1.205). Catalysed by IMP dehydrogenase: guaB (L0669_11370).
2. Xanthosine 5'-phosphate => GMP. ATP + Xanthosine 5'-phosphate + Ammonia <=> AMP + Diphosphate + GMP (R01230, EC 6.3.5.2). Catalysed by GMP synthase (glutamine-hydrolysing): guaA (L0669_12135). Alternatively: ATP + Xanthosine 5'-phosphate + L-Glutamine + H2O <=> AMP + Diphosphate + GMP + L-Glutamate (R01231, EC 6.3.5.2). Catalysed by GMP synthase (glutamine-hydrolysing): guaA.
3. GMP <=> GDP. ATP + GMP <=> ADP + GDP (R00332, EC 2.7.4.8). Catalysed by guanylate kinase: gmk (L0669_03765).
4. GDP <=> GTP. ATP + GDP <=> ADP + GTP (R00330, EC 2.7.4.6). Catalysed by nucleoside-diphosphate kinase: L0669_23180.

## Reaction sequence 3
1. IMP => N6-(1,2-Dicarboxyethyl)-AMP. GTP + IMP + L-Aspartate <=> GDP + Orthophosphate + N6-(1,2-Dicarboxyethyl)-AMP (R01135, EC 6.3.4.4). Catalysed by adenylosuccinate synthase: L0669_03815, L0669_11410.
2. N6-(1,2-Dicarboxyethyl)-AMP => AMP. N6-(1,2-Dicarboxyethyl)-AMP <=> Fumarate + AMP (R01083, EC 4.3.2.2). Catalysed by adenylosuccinate lyase: purB.
3. AMP <=> ADP. ATP + AMP <=> 2 ADP (R00127, EC 2.7.4.3). Catalysed by adenylate kinase: L0669_02125, L0669_15630.
4. ADP <=> ATP. ATP + NDP <=> ADP + Nucleoside triphosphate (R00331, EC 2.7.4.6). Catalysed by nucleoside-diphosphate kinase: L0669_23180.

## Reaction sequence 4
1. ADP => dADP. dADP + Thioredoxin disulfide + H2O <=> Thioredoxin + ADP (R02017, EC 1.17.4.1). Catalysed by ribonucleoside-diphosphate reductase alpha chain: L0669_02725, L0669_15000, L0669_18780; ribonucleoside-diphosphate reductase beta chain: L0669_02730, L0669_14995.
2. dADP <=> dATP. ATP + dADP <=> ADP + dATP (R01137, EC 2.7.4.6). Catalysed by nucleoside-diphosphate kinase: L0669_23180.
3. New starting compound: GDP => dGDP. dGDP + Thioredoxin disulfide + H2O <=> GDP + Thioredoxin (R02019, EC 1.17.4.1). Catalysed by ribonucleoside-diphosphate reductase alpha chain: L0669_02725, L0669_15000, L0669_18780; ribonucleoside-diphosphate reductase beta chain: L0669_02730, L0669_14995.
4. dGDP <=> dGTP. ATP + dGDP <=> ADP + dGTP (R01857, EC 2.7.4.6). Catalysed by nucleoside-diphosphate kinase: L0669_23180.
5. New starting compound: CDP => dCDP. dCDP + Thioredoxin disulfide + H2O <=> Thioredoxin + CDP (R02024, EC 1.17.4.1). Catalysed by ribonucleoside-diphosphate reductase alpha chain: L0669_02725, L0669_15000, L0669_18780; ribonucleoside-diphosphate reductase beta chain: L0669_02730, L0669_14995.
6. dCDP => dCTP. ATP + dCDP <=> ADP + dCTP (R02326, EC 2.7.4.6). Catalysed by nucleoside-diphosphate kinase: L0669_23180.
7. New starting compound: UDP => dUDP. dUDP + Thioredoxin disulfide + H2O <=> Thioredoxin + UDP (R02018, EC 1.17.4.1). Catalysed by ribonucleoside-diphosphate reductase alpha chain: L0669_02725, L0669_15000, L0669_18780; ribonucleoside-diphosphate reductase beta chain: L0669_02730, L0669_14995.
8. dUDP => dUTP. ATP + dUDP <=> ADP + dUTP (R02331, EC 2.7.4.6). Catalysed by nucleoside-diphosphate kinase: L0669_23180.

## Reaction sequence 5 (genes listed for only part of it)
1. AMP => IMP. Reaction R00181. No gene is listed for this step.
2. IMP => Inosine. IMP + H2O <=> Inosine + Orthophosphate (R01126, EC 3.1.3.5). Catalysed by 5'-nucleotidase: L0669_13995; 5'/3'-nucleotidase: surE (L0669_07370).
3. From the substrate of step 1: AMP => Adenosine. AMP + H2O <=> Adenosine + Orthophosphate (R00183, EC 3.1.3.5). Catalysed by 5'-nucleotidase: L0669_13995; 5'/3'-nucleotidase: surE.
4. Adenosine => Inosine. Adenosine + H2O <=> Inosine + Ammonia (R01560, EC 3.5.4.4). Catalysed by adenosine deaminase: L0669_13895.
5. Inosine <=> Hypoxanthine. Reaction R01863. No gene is listed for this step.
6. Hypoxanthine => Xanthine. Hypoxanthine + NAD+ + H2O <=> Xanthine + NADH + H+ (R01768, EC 1.17.1.4). Catalysed by xanthine dehydrogenase YagR molybdenum-binding subunit: L0669_18670; xanthine dehydrogenase YagS FAD-binding subunit: L0669_18675; xanthine dehydrogenase YagT iron-sulfur-binding subunit: L0669_18680.
7. Xanthine => Urate. Xanthine + NAD+ + H2O <=> Urate + NADH + H+ (R02103, EC 1.17.1.4). Catalysed by xanthine dehydrogenase YagR molybdenum-binding subunit: L0669_18670; xanthine dehydrogenase YagS FAD-binding subunit: L0669_18675; xanthine dehydrogenase YagT iron-sulfur-binding subunit: L0669_18680.

## Further reactions
- GMP => Guanosine. GMP + H2O <=> Guanosine + Orthophosphate (R01227, EC 3.1.3.5). Catalysed by 5'-nucleotidase: L0669_13995; 5'/3'-nucleotidase: surE.
- D-Ribose 5-phosphate => 5-Phospho-alpha-D-ribose 1-diphosphate. ATP + D-Ribose 5-phosphate <=> AMP + 5-Phospho-alpha-D-ribose 1-diphosphate (R01049, EC 2.7.6.1). Catalysed by ribose-phosphate pyrophosphokinase: prs (L0669_03835), L0669_05805.
- 1-(5'-Phosphoribosyl)-5-amino-4-imidazolecarboxamide <=> 5-Amino-4-imidazolecarboxyamide. 1-(5'-Phosphoribosyl)-5-amino-4-imidazolecarboxamide + Diphosphate <=> 5-Amino-4-imidazolecarboxyamide + 5-Phospho-alpha-D-ribose 1-diphosphate (R04378, EC 2.4.2.7). Catalysed by adenine phosphoribosyltransferase: L0669_16120.
- Hypoxanthine => IMP. IMP + Diphosphate <=> Hypoxanthine + 5-Phospho-alpha-D-ribose 1-diphosphate (R01132, EC 2.4.2.8). Catalysed by hypoxanthine phosphoribosyltransferase: hpt (L0669_02130).
- Deoxyadenosine => dAMP. ATP + Deoxyadenosine <=> ADP + dAMP (R02089, EC 2.7.1.76). Catalysed by deoxyadenosine/deoxycytidine kinase: L0669_07635.
- dAMP <=> dADP. ATP + dAMP <=> ADP + dADP (R01547, EC 2.7.4.3). Catalysed by adenylate kinase: L0669_02125, L0669_15630.
- dAMP <=> Deoxyadenosine. dAMP + H2O <=> Deoxyadenosine + Orthophosphate (R02088, EC 3.1.3.5). Catalysed by 5'-nucleotidase: L0669_13995; 5'/3'-nucleotidase: surE.
- Deoxyadenosine => Deoxyinosine. Deoxyadenosine + H2O <=> Deoxyinosine + Ammonia (R02556, EC 3.5.4.4). Catalysed by adenosine deaminase: L0669_13895.
- AMP <=> Adenine. AMP + Diphosphate <=> Adenine + 5-Phospho-alpha-D-ribose 1-diphosphate (R00190, EC 2.4.2.7). Catalysed by adenine phosphoribosyltransferase: L0669_16120.
- Xanthine => Xanthosine 5'-phosphate. Xanthosine 5'-phosphate + Diphosphate <=> Xanthine + 5-Phospho-alpha-D-ribose 1-diphosphate (R02142, EC 2.4.2.8). Catalysed by hypoxanthine phosphoribosyltransferase: hpt.
- Xanthosine 5'-phosphate => Xanthosine. Xanthosine 5'-phosphate + H2O <=> Xanthosine + Orthophosphate (R02719, EC 3.1.3.5). Catalysed by 5'-nucleotidase: L0669_13995; 5'/3'-nucleotidase: surE.
- Urea => HCO3- + Ammonia. Urea + 2 H2O <=> HCO3- + 2 Ammonia (R13420, EC 3.5.1.5). Catalysed by urease subunit alpha: ureC (L0669_22455); urease subunit beta: ureB (L0669_22450); urease subunit gamma: ureA (L0669_22445).
- GMP => IMP. IMP + Ammonia + NADP+ <=> GMP + NADPH + H+ (R01134, EC 1.7.1.7). Catalysed by GMP reductase: L0669_14310.
- Guanine => GMP. GMP + Diphosphate <=> Guanine + 5-Phospho-alpha-D-ribose 1-diphosphate (R01229, EC 2.4.2.8). Catalysed by hypoxanthine phosphoribosyltransferase: hpt.
- dGTP => dGMP. dGTP + H2O <=> dGMP + Diphosphate (R01855, EC 3.6.1.-). Catalysed by XTP/dITP diphosphohydrolase: L0669_12315.
- dGMP <=> Deoxyguanosine. dGMP + H2O <=> Deoxyguanosine + Orthophosphate (R01968, EC 3.1.3.5). Catalysed by 5'-nucleotidase: L0669_13995; 5'/3'-nucleotidase: surE.
- dGMP <=> dGDP. ATP + dGMP <=> ADP + dGDP (R02090, EC 2.7.4.8). Catalysed by guanylate kinase: gmk.
- N6-Succino-2-amino-2'-deoxyadenylate => dZMP. N6-Succino-2-amino-2'-deoxyadenylate <=> dZMP + Fumarate (R12851, EC 4.3.2.2). Catalysed by adenylosuccinate lyase: purB.
- dZMP => dZDP. dZMP + ATP <=> dZDP + ADP (R12852, EC 2.7.4.8). Catalysed by guanylate kinase: gmk.
- dZDP => dZTP. dZDP + ATP <=> dZTP + ADP (R12853, EC 2.7.4.6). Catalysed by nucleoside-diphosphate kinase: L0669_23180.
- dGTP => Deoxyguanosine. dGTP + H2O <=> Deoxyguanosine + Triphosphate (R01856, EC 3.1.5.1). Catalysed by dGTPase: L0669_07870.
- GTP => Guanosine 3'-diphosphate 5'-triphosphate. ATP + GTP <=> AMP + Guanosine 3'-diphosphate 5'-triphosphate (R00429, EC 2.7.6.5). Catalysed by GTP diphosphokinase / guanosine-3',5'-bis(diphosphate) 3'-diphosphatase: L0669_11420.
- Guanosine 3'-diphosphate 5'-triphosphate <=> Guanosine 3',5'-bis(diphosphate). Guanosine 3'-diphosphate 5'-triphosphate + H2O <=> Guanosine 3',5'-bis(diphosphate) + Orthophosphate (R03409, EC 3.6.1.11, 3.6.1.40). Catalysed by exopolyphosphatase / guanosine-5'-triphosphate,3'-diphosphate pyrophosphatase: L0669_20180.
- Guanosine 3',5'-bis(diphosphate) <=> GDP. Guanosine 3',5'-bis(diphosphate) + H2O <=> GDP + Diphosphate (R00336, EC 3.1.7.2). Catalysed by GTP diphosphokinase / guanosine-3',5'-bis(diphosphate) 3'-diphosphatase: L0669_11420.
- IDP <=> ITP. ATP + IDP <=> ADP + ITP (R00722, EC 2.7.4.6). Catalysed by nucleoside-diphosphate kinase: L0669_23180.
- ITP => IMP. ITP + H2O <=> IMP + Diphosphate (R00720, EC 3.6.1.66). Catalysed by XTP/dITP diphosphohydrolase: L0669_12315.
- alpha-D-Ribose 1-phosphate <=> D-Ribose 5-phosphate (R01057, EC 5.4.2.2). Catalysed by phosphoglucomutase: L0669_00655.
- XTP => Xanthosine 5'-phosphate. XTP + H2O <=> Xanthosine 5'-phosphate + Diphosphate (R02720, EC 3.6.1.66). Catalysed by XTP/dITP diphosphohydrolase: L0669_12315.
- dIDP <=> dITP. ATP + dIDP <=> ADP + dITP (R03530, EC 2.7.4.6). Catalysed by nucleoside-diphosphate kinase: L0669_23180.
- dITP => 2'-Deoxyinosine 5'-phosphate. dITP + H2O <=> 2'-Deoxyinosine 5'-phosphate + Diphosphate (R03531, EC 3.6.1.66). Catalysed by XTP/dITP diphosphohydrolase: L0669_12315.
- 3'-AMP => Adenosine. 3'-AMP + H2O <=> Adenosine + Orthophosphate (R01562, EC 3.1.3.6). Catalysed by 5'/3'-nucleotidase: surE.
- Guanosine 3'-phosphate => Guanosine. Guanosine 3'-phosphate + H2O <=> Guanosine + Orthophosphate (R02148, EC 3.1.3.6). Catalysed by 5'/3'-nucleotidase: surE.
- Sulfate => Adenylyl sulfate. ATP + Sulfate <=> Diphosphate + Adenylyl sulfate (R00529, EC 2.7.7.4). Catalysed by sulfate adenylyltransferase subunit 1: L0669_07760; sulfate adenylyltransferase subunit 2: L0669_07755.
- Adenylyl sulfate => 3'-Phosphoadenylyl sulfate. ATP + Adenylyl sulfate <=> ADP + 3'-Phosphoadenylyl sulfate (R00509, EC 2.7.1.25). Catalysed by adenylylsulfate kinase: cysC (L0669_23400).

Name of this pathway: Purine metabolism - Flavobacterium bizetiae
KEGG pathway fbi00230
Class: Metabolism > Nucleotide metabolism

## Modules complete in this genome
- De novo purine biosynthesis, PRPP + glutamine => IMP (M00048)
- Adenine ribonucleotide biosynthesis, IMP => ADP,ATP (M00049)
- Guanine ribonucleotide biosynthesis, IMP => GDP,GTP (M00050)
- Deoxyribonucleotide biosynthesis, ADP/GDP/CDP/UDP => dATP/dGTP/dCTP/dUTP (M00053)
- PRPP biosynthesis, ribose-5P => PRPP (M00005)
